Protoheme biosynthesis in Nocardia ignorata

Class: Porphyrin-containing compound metabolism. Proteins placed by automatic annotation (unreviewed entries).

Member: coproporphyrinogen III oxidase (coproporphyrin-forming) (EC 1.3.3.15). Genes: DFR75_101577 (A0A4R6PS81)
  coproporphyrinogen III + 3 O2 = coproporphyrin III + 3 H2O2 [RHEA:43436]
Member: coproporphyrin ferrochelatase (EC 4.99.1.9). Genes: cpfC (DFR75_101330, A0A4R6PRY8)
  Fe-coproporphyrin III + 2 H(+) = coproporphyrin III + Fe(2+) [RHEA:49572]
